Lysine metabolism in Aureimonas frigidaquae JCM 14755
Subsystem of EMBL GEMs Aureimonas frigidaquae JCM 14755, a genome-scale metabolic model of Aureimonas frigidaquae JCM 14755. It holds 16 reactions and 11 genes.
The model file names no subsystems; reactions are grouped by the subsystem or pathway that their identifiers have in BiGG, VMH, KEGG or MetaCyc, so a group may be only a fragment of its pathway.

reaction | equation | compartment | EC | gene rule | PMID
LYSMO: Lysine oxygenase | L-Lysine + O2 → CO2 + H+ + H2O + 5-Aminopentanamide | cytosol | 1.13.12.2 | - | -
APENTAMAH | H2O + 5-Aminopentanamide → 5-Aminopentanoate + Ammonia | cytosol | 3.5.1.30 | WP_062227600.1 | -
APTNAT: 5-aminopentanoate:2-oxoglutarate aminotransferase | 2-Oxoglutarate + 5-Aminopentanoate ⇌ L-Glutamate + 5-Oxopentanoate | cytosol | 2.6.1.48 | - | -
AATA: 2 aminoadipate transaminase | L-Glutamate + 2 Oxoadipate ⇌ 2-Oxoglutarate + L 2 Aminoadipate | cytosol | 2.6.1.39 | - | -
OXPTNDH: Glutarate-semialdehyde:NAD+ oxidoreductase | H2O + NAD+ + 5-Oxopentanoate → 2 H+ + NADH + Glutarate | cytosol | 1.2.1.20 | WP_062225764.1 or WP_062226770.1 or WP_062227851.1 | -
GLCOAS: Glutaryl-CoA synthetase | ATP + CoA + Glutarate → ADP + Phosphate + Glutaryl-CoA | cytosol | 6.2.1.6 | WP_062226550.1 | -
GLUTCOADHc: Glutaryl-CoA dehydrogenase (citosol) | FAD + H+ + Glutaryl-CoA → Crotonoyl-CoA + CO2 + FADH2 | cytosol | 1.3.99.7 | WP_062228901.1 | -
LYSRC: Lysine racemase | L-Lysine ⇌ D-Lysine | cytosol | 5.1.1.9 | - | -
DLYSPYRAT: D Lysinepyruvate aminotransferase | Pyruvate + D-Lysine ⇌ D-Alanine + 6-Amino-2-oxohexanoate | cytosol | - | - | -
AOXHEXCYCL: PPD2CSPp spontaneous cyclization reaction | 6-Amino-2-oxohexanoate ⇌ H2O + Delta1-Piperideine-2-carboxylate | cytosol | - | - | -
1PPDCRc: L PipecolateNADP 2 oxidoreductase | H+ + NADPH + Delta1-Piperideine-2-carboxylate → NADP+ + L-Pipecolate | cytosol | 1.5.1.21 | WP_062226966.1 | -
LPCOXc: L Pipecolateoxygen 1 6 oxidoreductase | O2 + L-Pipecolate → H+ + Hydrogen peroxide + 2,3,4,5-Tetrahydropyridine-2-carboxylate | cytosol | 1.5.3.7 | WP_062226849.1 | -
AADSACYCL: AAPSAS | H+ + H2O + 2,3,4,5-Tetrahydropyridine-2-carboxylate ⇌ L 2 Aminoadipate 6 semialdehyde | cytosol | 1.2.1.31, 1.4.1.18 | - | -
AASAD3: L-aminoadipate-semialdehyde dehydrogenase (NADH) | H2O + NAD+ + L 2 Aminoadipate 6 semialdehyde → 2 H+ + NADH + L 2 Aminoadipate | cytosol | 1.2.1.31 | WP_083507686.1 | -
OXOADLR: 2 Oxoadipatelipoamde 2 oxidoreductase decarboxylating and acceptor succinylating | H+ + 2 Oxoadipate + Lipoamide → CO2 + S-Glutaryldihydrolipoamide | cytosol | 1.2.4.2 | WP_062226548.1 | -
GLCOASYNT: Glutaryl CoAdihydrolipoamide S succinyltransferase | CoA + S-Glutaryldihydrolipoamide → Dihydrolipoamide + Glutaryl-CoA | cytosol | 2.3.1.61 | WP_062226549.1 | -

Genes: WP_062226966.1, WP_083507686.1, WP_062227600.1, WP_062226550.1, WP_062226549.1, WP_062228901.1, WP_062226849.1, WP_062226548.1, WP_062225764.1, WP_062226770.1, WP_062227851.1